# RNA processing > pre-mRNA splicing > U12-type-intron-specific minor spliceosome > U11/U12 small nuclear ribonucleoprotein particle (snRNP) > protein factor (U11/U12-25K)

Organism: Zostera marina
Source: MapMan bin assignment (PLAZA 5.0)

Genes assigned to this bin (1):
- Zosma05g31090

Identifier: 16.2.4.2.2
Parent bin: RNA processing > pre-mRNA splicing > U12-type-intron-specific minor spliceosome > U11/U12 small nuclear ribonucleoprotein particle (snRNP)
